Organism: Kribbella rubisoli. Proteins placed by automatic annotation (unreviewed entries).

Member: purine-nucleoside phosphorylase (EC 2.4.2.1). Genes: EV645_7854 (A0A4Q7VYR0)
  a purine D-ribonucleoside + phosphate = a purine nucleobase + alpha-D-ribose 1-phosphate [RHEA:19805]

Pathway: purine nucleoside salvage (purine metabolism) in Kribbella rubisoli.
